Translation factors in Nitrosospira multiformis ATCC 25196

Genome GCF_000196355.1 (Betaproteobacteria); 11 of 21 orthologous groups present.

- TufA, Translation elongation factor EF-Tu, a GTPase (COG0050): NMUL_RS03985 (WP_011380109.1, 396 aa)
- Pth, Peptidyl-tRNA hydrolase (COG0193; EC 3.1.1.29): NMUL_RS03125 (WP_011379953.1, 191 aa)
  an N-acyl-L-alpha-aminoacyl-tRNA + H2O = an N-acyl-L-amino acid + a tRNA + H(+)
- PrfA, Protein chain release factor RF1 (COG0216): NMUL_RS13755 (WP_011381925.1, 358 aa)
- Efp, Translation elongation factor P (EF-P)/translation initiation factor 5A (eIF-5A) (COG0231): NMUL_RS06660 (WP_011380612.1, 188 aa)
- Tsf, Translation elongation factor EF-Ts (COG0264): NMUL_RS03475 (WP_011380015.1, 302 aa)
- InfC, Translation initiation factor IF-3 (COG0290): NMUL_RS02545 (WP_074771849.1, 201 aa)
- InfA, Translation initiation factor IF-1 (COG0361): NMUL_RS04170 (WP_011380144.1, 72 aa)
- FusA, Translation elongation factor EF-G, a GTPase (COG0480): NMUL_RS04050 (WP_011380121.1, 696 aa)
- InfB, Translation initiation factor IF-2, a GTPase (COG0532): NMUL_RS09770 (WP_011381179.1, 876 aa)
- PrfB, Protein chain release factor PrfB (COG1186): NMUL_RS11870 (WP_146063194.1, 367 aa), NMUL_RS12565 (WP_011381699.1, 140 aa)
- PrfC, Peptide chain release factor RF-3 (COG4108): NMUL_RS12145 (WP_011381624.1, 535 aa)
Not found in this genome: SUI1 (COG0023), SUI2 (COG1093), GCD2 (COG1184), eRF1 (COG1503), GCD7 (COG1601), TIF6 (COG1976), EFB1 (COG2092), SelB (COG3276), TEF1 (COG5256), GCD11 (COG5257)
